Lipopolysaccharide biosynthesis in Pseudomonas syringae pv. tomato str. DC3000

Class: Bacterial outer membrane biogenesis. Proteins placed by automatic annotation (unreviewed entries).

Member: Kdo2-lipid IVA acyltransferase (EC 2.3.1.241). Genes: htrB (PSPTO_3871, Q87YC9)
  an alpha-Kdo-(2->4)-alpha-Kdo-(2->6)-lipid IVA + a fatty acyl-[ACP] = an alpha-Kdo-(2->4)-alpha-Kdo-(2->6)-(acyl)-lipid IVA + holo-[ACP] [RHEA:69396]
